Oxidative phosphorylation in Atta colombica

Class: Energy metabolism. Proteins placed by automatic annotation (unreviewed entries).

Member: cytochrome-c oxidase (EC 7.1.1.9). Genes: COI (B5TAZ2), ALC53_14055 (A0A151HY11), ALC53_12617 (A0A151HZ02), ALC53_07335 (A0A151I331), ALC53_05751 (A0A151I458), A0A3Q9EKZ9, A0A3Q9ELU5, A0A3Q9EM08, A0A3S5HSW3, A0A3S5HSW4, A0A3S5HSW7, A0A3S5HSW8, A0A3S9LWN4, A0A3S9LWS5
  4 Fe(II)-[cytochrome c] + O2 + 8 H(+)(in) = 4 Fe(III)-[cytochrome c] + 2 H2O + 4 H(+)(out) [RHEA:11436]
Other members. Genes: ALC53_14076 (A0A195ATP2), ALC53_04176 (A0A195BMG8), ALC53_02254 (A0A195BSD4), ALC53_00143 (A0A195BX99)
